Glyoxylate and dicarboxylate metabolism - Pseudomonas serboccidentalis
KEGG pathway plis00630
Organism: Pseudomonas serboccidentalis (Prokaryotes > Bacteria > other Gammaproteobacteria > Pseudomonas)
The steps and any description are KEGG's general ones. This genome's genes are matched to them by orthology.
Only part of this genome's gene assignments is listed here.
Class: Metabolism > Carbohydrate metabolism

## Glyoxylate cycle (module M00012, partly present)
1) Acetyl-CoA + Oxaloacetate <=> Citrate. Citrate + CoA <=> Acetyl-CoA + H2O + Oxaloacetate (R00351, EC 2.3.3.1, 2.3.3.5). Catalysed by citrate synthase: gltA (NN484_18755); 2-methylcitrate synthase: prpC (NN484_10620).
2) Citrate <=> cis-Aconitate. Citrate <=> cis-Aconitate + H2O (R01325, EC 4.2.1.3). Catalysed by aconitate hydratase 2 / 2-methylisocitrate dehydratase: acnB (NN484_23620); aconitate hydratase A / 2-methylisocitrate dehydratase: acnA (NN484_18415).
3) cis-Aconitate <=> Isocitrate. Isocitrate <=> cis-Aconitate + H2O (R01900, EC 4.2.1.3). Catalysed by aconitate hydratase 2 / 2-methylisocitrate dehydratase: acnB; aconitate hydratase A / 2-methylisocitrate dehydratase: acnA.
4) Isocitrate => Glyoxylate. Isocitrate <=> Succinate + Glyoxylate (R00479, EC 4.1.3.1). Catalysed by isocitrate/methylisocitrate lyase: aceA (NN484_20725).
5) Acetyl-CoA + Glyoxylate <=> (S)-Malate. (S)-Malate + CoA <=> Acetyl-CoA + H2O + Glyoxylate (R00472, EC 2.3.3.9). Catalysed by malate synthase: NN484_04240.
6) (S)-Malate <=> Oxaloacetate. Reaction R00342.

## Further reactions
- Acetyl-CoA => Acetoacetyl-CoA. 2 Acetyl-CoA <=> CoA + Acetoacetyl-CoA (R00238, EC 2.3.1.9). Catalysed by acetyl-CoA C-acetyltransferase: NN484_07630, NN484_10475.
- Glycolate + Oxygen <=> Glyoxylate + Hydrogen peroxide (R00475, EC 1.1.3.15). Catalysed by glycolate dehydrogenase FAD-linked subunit: glcD (NN484_07510); glycolate dehydrogenase FAD-binding subunit: glcE (NN484_07505); glycolate dehydrogenase iron-sulfur subunit: glcF (NN484_07500).
- Hydrogen peroxide => Oxygen. 2 Hydrogen peroxide <=> Oxygen + 2 H2O (R00009, EC 1.11.1.6). Catalysed by catalase: NN484_11725, NN484_13245.
- Hydroxypyruvate => D-Glycerate. D-Glycerate + NAD+ <=> Hydroxypyruvate + NADH + H+ (R01388, EC 1.1.1.81). Catalysed by glyoxylate/hydroxypyruvate/2-ketogluconate reductase: NN484_01275.
- Hydroxypyruvate => D-Glycerate. D-Glycerate + NADP+ <=> Hydroxypyruvate + NADPH + H+ (R01392, EC 1.1.1.79, 1.1.1.81). Catalysed by glyoxylate/hydroxypyruvate/2-ketogluconate reductase: NN484_01275.
- Glycine => Ammonia. Glycine + Tetrahydrofolate + NAD+ <=> 5,10-Methylenetetrahydrofolate + Ammonia + CO2 + NADH + H+ (R01221, EC 1.4.1.27). Catalysed by glycine cleavage system P protein (glycine dehydrogenase): gcvP (NN484_05405), gcvP (NN484_14960); dihydrolipoyl dehydrogenase: lpdA (NN484_06665), lpdA (NN484_18720), lpdA (NN484_21255); glycine cleavage system T protein (aminomethyltransferase): gcvT (NN484_05420), gcvT (NN484_14970); glycine cleavage system H protein: gcvH (NN484_05415), gcvH (NN484_14955).
- Glyoxylate => 2-Hydroxy-3-oxopropanoate. 2 Glyoxylate <=> 2-Hydroxy-3-oxopropanoate + CO2 (R00013, EC 4.1.1.47). Catalysed by tartronate-semialdehyde synthase: gcl (NN484_18820).
- Formate <=> CO2. Formate + NAD+ <=> H+ + CO2 + NADH (R00519, EC 1.17.1.9). Catalysed by formate dehydrogenase major subunit: fdnG (NN484_21315); formate dehydrogenase iron-sulfur subunit: fdxH (NN484_21320).
- Glycolate <=> Glyoxylate. Glycolate + NADP+ <=> Glyoxylate + NADPH + H+ (R00465, EC 1.1.1.79). Catalysed by glyoxylate/hydroxypyruvate/2-ketogluconate reductase: NN484_01275.
- Glycolate => Glyoxylate. Glycolate + Acceptor <=> Glyoxylate + Reduced acceptor (R00476, EC 1.1.99.14). Catalysed by glycolate dehydrogenase FAD-linked subunit: glcD; glycolate dehydrogenase FAD-binding subunit: glcE; glycolate dehydrogenase iron-sulfur subunit: glcF.
- Hydroxypyruvate <=> 2-Hydroxy-3-oxopropanoate (R01394, EC 5.3.1.22). Catalysed by hydroxypyruvate isomerase: hyi (NN484_18825).
- Acetate => Acetyl-CoA. ATP + Acetate + CoA <=> AMP + Diphosphate + Acetyl-CoA (R00235, EC 6.2.1.1). Catalysed by acetyl-CoA synthetase: acs (NN484_22665).
- N-Formylderivatives => Formate. N-Formyl-L-glutamate + H2O <=> Formate + L-Glutamate (R00525, EC 3.5.1.68). Catalysed by N-formylglutamate deformylase: hutG (NN484_14120).
- N-Formylderivatives => Formate. 10-Formyltetrahydrofolate + H2O <=> Formate + Tetrahydrofolate (R00944, EC 3.5.1.10). Catalysed by formyltetrahydrofolate deformylase: purU (NN484_04350), purU (NN484_15180).

## Modules complete in this genome
- Glycine cleavage system (M00621)
